Pathway: D-Amino acid metabolism - Nocardia sp. CS682
KEGG pathway noz00470
Organism: Nocardia sp. CS682 (Prokaryotes > Bacteria > Actinomycetota > Nocardia)
The steps and any description are KEGG's general ones. This genome's genes are matched to them by orthology.
Class: Metabolism > Metabolism of other amino acids

## Reactions
- cis-4-Hydroxy-D-proline => 1-Pyrroline-4-hydroxy-2-carboxylate. cis-4-Hydroxy-D-proline + Acceptor <=> 1-Pyrroline-4-hydroxy-2-carboxylate + Reduced acceptor (R11428, EC 1.5.99.-). Catalysed by D-hydroxyproline dehydrogenase subunit alpha: DMB37_12040.
- 1-Pyrroline-4-hydroxy-2-carboxylate => 2,5-Dioxopentanoate. 1-Pyrroline-4-hydroxy-2-carboxylate + H2O <=> 2,5-Dioxopentanoate + Ammonia (R02280, EC 3.5.4.22). Catalysed by 1-pyrroline-4-hydroxy-2-carboxylate deaminase: DMB37_12020.
- cis-4-Hydroxy-D-proline => 1-Pyrroline-4-hydroxy-2-carboxylate. cis-4-Hydroxy-D-proline + Oxygen <=> 1-Pyrroline-4-hydroxy-2-carboxylate + Hydrogen peroxide (R04221, EC 1.4.3.3). Catalysed by D-amino-acid oxidase: DMB37_09175.
- D-Ornithine => 5-Amino-2-oxopentanoic acid. D-Ornithine + H2O + Oxygen <=> 5-Amino-2-oxopentanoic acid + Ammonia + Hydrogen peroxide (R02457, EC 1.4.3.3). Catalysed by D-amino-acid oxidase: DMB37_09175.
- D-Arginine => 5-Guanidino-2-oxopentanoate. D-Arginine + H2O + Oxygen <=> 5-Guanidino-2-oxopentanoate + Ammonia + Hydrogen peroxide (R02923, EC 1.4.3.3). Catalysed by D-amino-acid oxidase: DMB37_09175.
- L-Alanine <=> D-Alanine (R00401, EC 5.1.1.1). Catalysed by alanine racemase: DMB37_25960.
- D-Alanine => D-Alanyl-D-alanine. ATP + 2 D-Alanine <=> ADP + Orthophosphate + D-Alanyl-D-alanine (R01150, EC 6.3.2.4). Catalysed by D-alanine-D-alanine ligase: DMB37_10535.
- D-Glutamine => D-Glutamate. D-Glutamine + H2O <=> D-Glutamate + Ammonia (R01579, EC 3.5.1.2). Catalysed by glutaminase: glsA (DMB37_08235); phosphoribosylformylglycinamidine synthase subunit PurQ / glutaminase: DMB37_24065.
- D-Glutamate => UDP-N-acetylmuramoyl-L-alanyl-D-glutamate. ATP + UDP-N-acetylmuramoyl-L-alanine + D-Glutamate <=> ADP + Orthophosphate + UDP-N-acetylmuramoyl-L-alanyl-D-glutamate (R02783, EC 6.3.2.9). Catalysed by UDP-N-acetylmuramoylalanine--D-glutamate ligase: DMB37_32295.
- L-Glutamate <=> D-Glutamate (R00260, EC 5.1.1.3). Catalysed by glutamate racemase: DMB37_16945, DMB37_34310.
- D-Phenylalanine => Phenylpyruvate. D-Phenylalanine + H2O + Quinone <=> Phenylpyruvate + Ammonia + Hydroquinone (R01374, EC 1.4.5.1). Catalysed by D-amino-acid dehydrogenase: DMB37_02410.
- D-Cysteine => Pyruvate. D-Cysteine + H2O <=> Hydrogen sulfide + Ammonia + Pyruvate (R01874, EC 4.4.1.15). Catalysed by D-cysteine desulfhydrase: DMB37_38930.
- L-Proline <=> D-Proline (R01255, EC 5.1.1.4). Catalysed by proline racemase: DMB37_12045.
- D-Proline => 1-Pyrroline-2-carboxylate. D-Proline + Oxygen <=> 1-Pyrroline-2-carboxylate + Hydrogen peroxide (R02894, EC 1.4.3.3). Catalysed by D-amino-acid oxidase: DMB37_09175.
- LL-2,6-Diaminoheptanedioate <=> meso-2,6-Diaminoheptanedioate (R02735, EC 5.1.1.7). Catalysed by diaminopimelate epimerase: DMB37_08730, DMB37_10545, dapF (DMB37_40155).
- meso-2,6-Diaminoheptanedioate => L-Lysine. meso-2,6-Diaminoheptanedioate <=> L-Lysine + CO2 (R00451, EC 4.1.1.20). Catalysed by diaminopimelate decarboxylase: DMB37_00045, DMB37_15830, lysA (DMB37_27095), DMB37_28810, lysA (DMB37_28815), DMB37_33140.
